# Cytoskeleton organisation > microtubular network > microtubule Tubulin heterodimer formation > Augmin gamma-Tubulin Ring Complex recruiting complex > component AUG8

Organism: Acer truncatum
Source: MapMan bin assignment (PLAZA 5.0)

Genes assigned to this bin (1):
- Atru.chr7.346

Identifier: 20.1.2.2.8
Parent bin: Cytoskeleton organisation > microtubular network > microtubule Tubulin heterodimer formation > Augmin gamma-Tubulin Ring Complex recruiting complex
